Glycogen biosynthesis in Alteromonas australica

Class: Glycan biosynthesis. Proteins placed by automatic annotation (unreviewed entries).

Member: glucose-1-phosphate adenylyltransferase (EC 2.7.7.27). Genes: glgC (EP13_08290, A0A075P5V5)
  alpha-D-glucose 1-phosphate + ATP + H(+) = ADP-alpha-D-glucose + diphosphate [RHEA:12120]
Member: starch synthase (EC 2.4.1.21). Genes: glgA (EP13_01275, A0A075NSE1)
  [(1->4)-alpha-D-glucosyl](n) + ADP-alpha-D-glucose = [(1->4)-alpha-D-glucosyl](n+1) + ADP + H(+) [RHEA:18189]
Other members. Genes: glgB (EP13_11460, A0A075P066)
